Carbohydrate metabolism > starch metabolism > granule initiation
Populus trichocarpa, MapMan bin assignment (PLAZA 5.0)

Identifier: 3.2.1
Parent bin: Carbohydrate metabolism > starch metabolism
Child terms with annotated genes: Carbohydrate metabolism > starch metabolism > granule initiation > initiation factor (PTST2) (2); Carbohydrate metabolism > starch metabolism > granule initiation > initiation factor (PTST3) (1); Carbohydrate metabolism > starch metabolism > granule initiation > initiation factor (MRC/PII1) (1); Carbohydrate metabolism > starch metabolism > granule initiation > initiation factor (MFP1) (1)

Carbohydrate metabolism > starch metabolism > granule initiation > initiation factor (PTST2) (2):
LOC18102348, LOC7469078

Carbohydrate metabolism > starch metabolism > granule initiation > initiation factor (PTST3) (1):
LOC18100145

Carbohydrate metabolism > starch metabolism > granule initiation > initiation factor (MRC/PII1) (1):
- LOC7471600 (uncharacterized LOC7471600)

Carbohydrate metabolism > starch metabolism > granule initiation > initiation factor (MFP1) (1):
LOC7472974
